Organism: Chenopodium quinoa
Source: MapMan bin assignment (MapMan store resource 546)

Genes assigned to this bin (4):
aur62023949-ra, aur62037885-ra, aur62038289-ra, aur62041531-ra

MapMan bin: Cell wall organisation > hemicellulose > heteromannan > biosynthesis > mannan synthase activities > mannan synthase (CSLA)
Identifier: 21.2.3.1.1.1
Parent bin: Cell wall organisation > hemicellulose > heteromannan > biosynthesis > mannan synthase activities
